AGORA2 Bifidobacterium adolescentis BBMN23: Nucleotide interconversion
Organism: Bifidobacterium adolescentis BBMN23
35 reactions and 18 genes.

1. Adenylate Kinase, EC 2.7.4.3
   AMP + ATP <=> 2 ADP  (cytosol)
   Genes: Bifidobacterium_adolescentis_BBMN23__.RAST.CDS.377
   Rhea 12976; KEGG R00127; MetaNetX MNXR95450

2. adenylate kinase (Inorganic triphosphate), EC 2.7.4.3
   AMP + triphosphate(5-) <=> ADP + Diphosphate  (cytosol)
   Genes: Bifidobacterium_adolescentis_BBMN23__.RAST.CDS.377
   MetaNetX MNXR480

3. Adenylate Cyclase, EC 4.6.1.1
   ATP => 3,5-cyclic AMP(1-) + Diphosphate  (cytosol)
   Genes: (Bifidobacterium_adolescentis_BBMN23__.RAST.CDS.38 or Bifidobacterium_adolescentis_BBMN23__.RAST.CDS.295 or Bifidobacterium_adolescentis_BBMN23__.RAST.CDS.296) or (Bifidobacterium_adolescentis_BBMN23__.RAST.CDS.38 or Bifidobacterium_adolescentis_BBMN23__.RAST.CDS.295 or Bifidobacterium_adolescentis_BBMN23__.RAST.CDS.296)
   Rhea 15392; KEGG R00089; MetaNetX MNXR95444

4. ADPribose Diphosphatase, EC 3.6.1.13
   ADPribose + H2O => AMP + 2 H+ + alpha-D-Ribose 5-phosphate  (cytosol)
   Genes: Bifidobacterium_adolescentis_BBMN23__.RAST.CDS.745 or Bifidobacterium_adolescentis_BBMN23__.RAST.CDS.1469
   MetaNetX MNXR95480

5. Adenylosuccinate Synthase, EC 6.3.4.4
   L-aspartate + GTP + IMP => N6-(1,2-Dicarboxyethyl)-AMP + GDP + 2 H+ + phosphate  (cytosol)
   Genes: Bifidobacterium_adolescentis_BBMN23__.RAST.CDS.61
   Rhea 15756; KEGG R01135; MetaNetX MNXR95495

6. 3, 5-Bisphosphate Nucleotidase, EC 3.1.3.7, 3.1.3.97
   H2O + adenosine 3,5-bismonophosphate(4-) => AMP + phosphate  (cytosol)
   Rhea 10043; KEGG R00188; MetaNetX MNXR96321

7. ATPcytidine 5-Phosphotransferase, EC 2.7.1.213, 2.7.1.48
   ATP + Cytidine => ADP + CMP + H+  (cytosol)
   Genes: Bifidobacterium_adolescentis_BBMN23__.RAST.CDS.670
   Rhea 24677; KEGG R00513; MetaNetX MNXR97041

8. cytidine kinase (GTP), EC 2.7.1.213, 2.7.1.48
   Cytidine + GTP => CMP + GDP + H+  (cytosol)
   Genes: Bifidobacterium_adolescentis_BBMN23__.RAST.CDS.670
   Rhea 28165; KEGG R00517; MetaNetX MNXR97042

9. ITPcytidine 5-phosphotransferase, EC 2.7.4.14
   Cytidine + ITP(3-) => CMP + H+ + IDP(3-)  (cytosol)
   Genes: Bifidobacterium_adolescentis_BBMN23__.RAST.CDS.940
   MetaNetX MNXR73711

10. Cytidylate Kinase (CMP), EC 2.7.4.14, 2.7.4.25
   ATP + CMP <=> ADP + CDP  (cytosol)
   Genes: Bifidobacterium_adolescentis_BBMN23__.RAST.CDS.940
   Rhea 11603; KEGG R00512; MetaNetX MNXR97047

11. Nucleoside-Diphosphate Kinase (ATP:CDP), EC 2.7.4.6
   ATP + CDP <=> ADP + CTP  (cytosol)
   Rhea 25240; KEGG R00570; MetaNetX MNXR101936

12. dCTP deaminase, EC 3.5.4.13
   CTP + H2O + H+ => Ammonium + UTP  (cytosol)
   Genes: Bifidobacterium_adolescentis_BBMN23__.RAST.CDS.1763
   MetaNetX MNXR82167

13. CTP Synthase (NH3), EC 6.3.4.2
   ATP + Ammonium + UTP => ADP + CTP + 2 H+ + phosphate  (cytosol)
   Genes: Bifidobacterium_adolescentis_BBMN23__.RAST.CDS.832
   Rhea 16600; KEGG R00571; MetaNetX MNXR96944

14. ribonucleoside-triphosphate reductase (CTP), EC 1.17.4.2
   CTP + Reduced thioredoxin => dCTP + H2O + Oxidized thioredoxin  (cytosol)
   Genes: Bifidobacterium_adolescentis_BBMN23__.RAST.CDS.1392
   KEGG R02022; MetaNetX MNXR104076

15. dCTP deaminase, EC 3.5.4.13
   dCTP + H2O + H+ => dUTP + Ammonium  (cytosol)
   Genes: Bifidobacterium_adolescentis_BBMN23__.RAST.CDS.1763
   Rhea 22683; KEGG R02325; MetaNetX MNXR97201

16. UTPcytidine 5-phosphotransferase, EC 2.7.1.48
   Cytidine + UTP => CMP + H+ + UDP  (cytosol)
   Genes: Bifidobacterium_adolescentis_BBMN23__.RAST.CDS.670
   MetaNetX MNXR73672

17. Nucleoside-Diphosphate Kinase (ATP:UDP), EC 2.7.4.6
   ATP + UDP <=> ADP + UTP  (cytosol)
   Rhea 25101; KEGG R00156; MetaNetX MNXR101935

18. ribonucleoside-triphosphate reductase (UTP), EC 1.17.4.2
   Reduced thioredoxin + UTP => dUTP + H2O + Oxidized thioredoxin  (cytosol)
   Genes: Bifidobacterium_adolescentis_BBMN23__.RAST.CDS.1392
   KEGG R02023; MetaNetX MNXR104079

19. Cytidylate Kinase (dCMP), EC 2.7.4.13, 2.7.4.14, 2.7.4.25
   ATP + dCMP <=> ADP + dCDP  (cytosol)
   Genes: Bifidobacterium_adolescentis_BBMN23__.RAST.CDS.940
   Rhea 25097; KEGG R01665; MetaNetX MNXR97053

20. Deoxyguanylate Kinase (dGMP:ATP), EC 2.7.4.12, 2.7.4.13, 2.7.4.8
   ATP + dGMP <=> ADP + dGDP  (cytosol)
   Genes: Bifidobacterium_adolescentis_BBMN23__.RAST.CDS.583
   Rhea 12700; KEGG R02090; MetaNetX MNXR97320

21. Guanosine ribohydrolase, EC 3.2.2.1
   Guanosine + H2O => Guanine + D-ribose  (cytosol)
   Genes: Bifidobacterium_adolescentis_BBMN23__.RAST.CDS.1651 or Bifidobacterium_adolescentis_BBMN23__.RAST.CDS.1321
   MetaNetX MNXR69180

22. IMP Dehydrogenase, EC 1.1.1.205
   H2O + IMP + NAD+ => H+ + NADH + Xanthosine 5-phosphate  (cytosol)
   Genes: Bifidobacterium_adolescentis_BBMN23__.RAST.CDS.493
   Rhea 11711; KEGG R01130; MetaNetX MNXR100830

23. GMP Synthase, EC 6.3.5.2
   ATP + L-glutamine + H2O + Xanthosine 5-phosphate => AMP + L-glutamate + GMP + 2 H+ + Diphosphate  (cytosol)
   Rhea 11683; KEGG R01231; MetaNetX MNXR100384

24. Guanylate Kinase (GMP:ATP), EC 2.7.4.8
   ATP + GMP <=> ADP + GDP  (cytosol)
   Genes: Bifidobacterium_adolescentis_BBMN23__.RAST.CDS.583
   Rhea 20783; KEGG R00332; MetaNetX MNXR100144

25. guanylate kinase (GMPdATP), EC 2.7.4.8
   dATP + GMP <=> dADP + GDP  (cytosol)
   Genes: Bifidobacterium_adolescentis_BBMN23__.RAST.CDS.583
   MetaNetX MNXR69139

26. ATP:AMP Phosphotransferase Ec:2.7.4.11
   ATP + dAMP(2-) <=> ADP + dADP  (cytosol)
   Genes: Bifidobacterium_adolescentis_BBMN23__.RAST.CDS.377
   MetaNetX MNXR68634

27. Inosine hydrolase, EC 3.2.2.8
   H2O + Inosine => Hypoxanthine + D-ribose  (cytosol)
   Genes: Bifidobacterium_adolescentis_BBMN23__.RAST.CDS.1321 or Bifidobacterium_adolescentis_BBMN23__.RAST.CDS.1651
   MetaNetX MNXR69281

28. Nucleoside-Diphosphate Kinase (ATP:GDP), EC 2.7.4.6
   ATP + GDP <=> ADP + GTP  (cytosol)
   Rhea 27689; KEGG R00330; MetaNetX MNXR96119

29. ribonucleoside-triphosphate reductase (ATP), EC 1.17.4.2
   ATP + Reduced thioredoxin => dATP + H2O + Oxidized thioredoxin  (cytosol)
   Genes: Bifidobacterium_adolescentis_BBMN23__.RAST.CDS.1392
   KEGG R02014; MetaNetX MNXR104070

30. ribonucleoside-triphosphate reductase (GTP), EC 1.17.4.2
   GTP + Reduced thioredoxin => dGTP + H2O + Oxidized thioredoxin  (cytosol)
   Genes: Bifidobacterium_adolescentis_BBMN23__.RAST.CDS.1392
   KEGG R02020; MetaNetX MNXR104073

31. Thymidylate Synthase, EC 2.1.1.45
   dUMP + 5,10-Methylenetetrahydrofolate => 7,8-Dihydrofolate + dTMP  (cytosol)
   Genes: Bifidobacterium_adolescentis_BBMN23__.RAST.CDS.424
   KEGG R02101; MetaNetX MNXR104889

32. DTMP Kinase, EC 2.7.4.12, 2.7.4.13, 2.7.4.9
   ATP + dTMP => ADP + dTDP  (cytosol)
   Genes: Bifidobacterium_adolescentis_BBMN23__.RAST.CDS.190
   Rhea 13520; KEGG R02094; MetaNetX MNXR97804

33. Nucleoside-Diphosphate Kinase (ATP:dTDP), EC 2.7.4.6
   ATP + dTDP <=> ADP + dTTP  (cytosol)
   Rhea 27685; KEGG R02093; MetaNetX MNXR101937

34. UMP Kinase, EC 2.7.4.14, 2.7.4.22, 2.7.4.4
   ATP + UMP <=> ADP + UDP  (cytosol)
   KEGG R00158; MetaNetX MNXR105118

35. Xanthosine hydrolase, EC 3.2.2.8
   H2O + xanthosine => D-ribose + Xanthine  (cytosol)
   Genes: Bifidobacterium_adolescentis_BBMN23__.RAST.CDS.1321 or Bifidobacterium_adolescentis_BBMN23__.RAST.CDS.1651
   MetaNetX MNXR70077

Genes: Bifidobacterium_adolescentis_BBMN23__.RAST.CDS.377, Bifidobacterium_adolescentis_BBMN23__.RAST.CDS.38, Bifidobacterium_adolescentis_BBMN23__.RAST.CDS.295, Bifidobacterium_adolescentis_BBMN23__.RAST.CDS.296, Bifidobacterium_adolescentis_BBMN23__.RAST.CDS.745, Bifidobacterium_adolescentis_BBMN23__.RAST.CDS.1469, Bifidobacterium_adolescentis_BBMN23__.RAST.CDS.61, Bifidobacterium_adolescentis_BBMN23__.RAST.CDS.832, Bifidobacterium_adolescentis_BBMN23__.RAST.CDS.670, Bifidobacterium_adolescentis_BBMN23__.RAST.CDS.940, Bifidobacterium_adolescentis_BBMN23__.RAST.CDS.1763, Bifidobacterium_adolescentis_BBMN23__.RAST.CDS.583, Bifidobacterium_adolescentis_BBMN23__.RAST.CDS.190, Bifidobacterium_adolescentis_BBMN23__.RAST.CDS.1651, Bifidobacterium_adolescentis_BBMN23__.RAST.CDS.1321, Bifidobacterium_adolescentis_BBMN23__.RAST.CDS.493, Bifidobacterium_adolescentis_BBMN23__.RAST.CDS.1392, Bifidobacterium_adolescentis_BBMN23__.RAST.CDS.424